# Protein modification > cysteine disulfide formation > endoplasmic reticulum > protein disulfide isomerase (PDI-B)

Organism: Selaginella moellendorffii
Source: MapMan bin assignment (PLAZA 5.0)

Genes assigned to this bin (1):
- SMO347G0292

Identifier: 18.12.1.3
Parent bin: Protein modification > cysteine disulfide formation > endoplasmic reticulum
